# External stimuli response > symbiont > symbiosis signalling pathway > CCaMK-IPD3 kinase complex

Organism: Sorghum bicolor
Source: MapMan bin assignment (PLAZA 5.0)

External stimuli response > symbiont > symbiosis signalling pathway > CCaMK-IPD3 kinase complex > component CCaMK (1):
LOC8064977

External stimuli response > symbiont > symbiosis signalling pathway > CCaMK-IPD3 kinase complex > component IPD3/CYCLOPS (1):
- LOC8066913 (uncharacterized LOC8066913)

Identifier: 26.10.1.5
Parent bin: External stimuli response > symbiont > symbiosis signalling pathway
Child terms with annotated genes: External stimuli response > symbiont > symbiosis signalling pathway > CCaMK-IPD3 kinase complex > component CCaMK (1); External stimuli response > symbiont > symbiosis signalling pathway > CCaMK-IPD3 kinase complex > component IPD3/CYCLOPS (1)
